Clostridium_fungisolvens_TW1 (FreilichLab/Supplementary_methanogenesis): Glycerolipid metabolism
Organism: Clostridium fungisolvens
3 reactions and 5 genes.
The model file names no subsystems; reactions are grouped by the subsystem or pathway that their identifiers have in BiGG, VMH, KEGG or MetaCyc, so a group may be only a fragment of its pathway.

1. ATP:glycerol 3-phosphotransferase, EC 2.7.1.30
   ATP + Glycerol <=> Glycerol-3-phosphate + ADP  (cytosol_0)
   Genes: fig_6666666_901739_peg_4395

2. Glycerol:NAD+ oxidoreductase, EC 1.1.1.-, 1.1.1.1, 1.1.1.21
   NAD + Glycerol <=> NADH + D-Glyceraldehyde + H+  (cytosol_0)
   Genes: fig_6666666_901739_peg_2539 or fig_6666666_901739_peg_1227 or fig_6666666_901739_peg_3006

3. D-Glyceraldehyde:NAD+ oxidoreductase, EC 1.2.1.3
   NAD + D-Glyceraldehyde + H2O => NADH + Glycerate + 2 H+  (cytosol_0)
   Genes: fig_6666666_901739_peg_639